Organism: Arabidopsis thaliana
Source: MapMan bin assignment (PLAZA 5.0)

Subgroup 1 (10):
TGA6 TGA9 OBF5 TGA1 TGA4 AHBP-1B TGA10 TGA7 TGA3 PAN

Co-activator (2):
BOP1 BOP2

MapMan bin: RNA biosynthesis > transcriptional regulation > bZIP  transcription factor superfamily > TGA transcription factor activity
Identifier: 15.5.4.4
Parent bin: RNA biosynthesis > transcriptional regulation > bZIP  transcription factor superfamily
Child terms with annotated genes: RNA biosynthesis > transcriptional regulation > bZIP  transcription factor superfamily > TGA transcription factor activity > transcription factor (TGA) (10); RNA biosynthesis > transcriptional regulation > bZIP  transcription factor superfamily > TGA transcription factor activity > transcriptional co-activator (BOP) (2)
